GMP biosynthesis in Croceibacterium mercuriale

Class: Purine metabolism. Proteins placed by automatic annotation (unreviewed entries).

Sub-pathway: GMP from XMP (L-Gln route)
Step 1 of 1: GMP synthase (glutamine-hydrolyzing) (EC 6.3.5.2). Genes: guaA (PK98_10470, A0A0B2BS81)
  XMP + L-glutamine + ATP + H2O = GMP + L-glutamate + AMP + diphosphate + 2 H(+) [RHEA:11680]
